Organism: Coffea canephora
Source: MapMan bin assignment (PLAZA 5.0)

Genes assigned to this bin (1):
- Cc08_g16300

MapMan bin: Cytoskeleton organisation > plastid movement > actin filament-bundling factor (THRUMIN)
Identifier: 20.5.3
Parent bin: Cytoskeleton organisation > plastid movement
